AGORA2 Anaerococcus prevotii ACS 065 V Col13: Fatty acid synthesis
Organism: Anaerococcus prevotii ACS 065 V Col13
66 reactions and 4 genes.

- 3-methylbutanoyl-ACP,isovaleryl-ACP + H+ + Malonyl-[acyl-carrier protein] → 5-methyl-3-oxo-hexanoyl-ACP + acyl carrier protein + CO2 in the cytosol. 3-methylbutanoyl-ACPmalonyl-[acyl-carrier-protein] C-acyltransferase (decarboxylating) (EC 2.3.1.41), no gene assigned.
- 5-methyl-3-oxo-hexanoyl-ACP + H+ + NADPH ⇌ 5-methyl-3-hydroxy-hexanoyl-ACP + NADP+ in the cytosol. 5-methyl-3-oxo-hexanoyl-ACPNADP+ oxidoreductase (EC 1.1.1.100), no gene assigned.
- 5-methyl-3-hydroxy-hexanoyl-ACP → 5-methyl-trans-hex-2-enoyl-ACP + H2O in the cytosol. 5-methyl-3-hydroxy-hexanoyl-ACP hydro-lyase (EC 4.2.1.59), no gene assigned.
- 5-methyl-trans-hex-2-enoyl-ACP + H+ + NADPH → 5-methyl-hexanoyl-ACP + NADP+ in the cytosol. 5mthex2eACP[c][e]:nad[c]P+ oxidoreductase (A-specific) (EC 1.3.1.10), no gene assigned.
- 5-methyl-hexanoyl-ACP + H+ + Malonyl-[acyl-carrier protein] → 7-methyl-3-oxo-octanoyl-ACP + acyl carrier protein + CO2 in the cytosol. 5-methyl-hexanoyl-ACPmalonyl-[acyl-carrier-protein] C-acyltransferase (decarboxylating) (EC 2.3.1.41), no gene assigned.
- 7-methyl-3-oxo-octanoyl-ACP + H+ + NADPH ⇌ 7-methyl-3-hydroxy-octanoyl-ACP + NADP+ in the cytosol. 7-methyl-3-oxo-octanoyl-ACPNADP+ oxidoreductase (EC 1.1.1.100), no gene assigned.
- 7-methyl-3-hydroxy-octanoyl-ACP → 7-methyl-trans-oct-2-enoyl-ACP + H2O in the cytosol. 7-methyl-3-hydroxy-octanoyl-ACP hydro-lyase (EC 4.2.1.59), no gene assigned.
- 7-methyl-trans-oct-2-enoyl-ACP + H+ + NADPH → 7-methyl-octanoyl-ACP + NADP+ in the cytosol. 7mtoct2eACP[c][e]:nad[c]P+ oxidoreductase (A-specific) (EC 1.3.1.10), no gene assigned.
- 7-methyl-octanoyl-ACP + H+ + Malonyl-[acyl-carrier protein] → 9-methyl-3-oxo-decanoyl-ACP + acyl carrier protein + CO2 in the cytosol. 7-methyl-octanoyl-ACPmalonyl-[acyl-carrier-protein] C-acyltransferase (decarboxylating) (EC 2.3.1.41), no gene assigned.
- 9-methyl-3-oxo-decanoyl-ACP + H+ + NADPH ⇌ 9-methyl-3-hydroxy-decanoyl-ACP + NADP+ in the cytosol. 9-methyl-3-oxo-decanoyl-ACPNADP+ oxidoreductase (EC 1.1.1.100), no gene assigned.
- 9-methyl-3-hydroxy-decanoyl-ACP → 9-methyl-trans-dec-2-enoyl-ACP + H2O in the cytosol. 9-methyl-3-hydroxy-decanoyl-ACP hydro-lyase (EC 4.2.1.59), no gene assigned.
- 9-methyl-trans-dec-2-enoyl-ACP + H+ + NADPH → 9-methyl-decanoyl-ACP + NADP+ in the cytosol. 9mtdec2eACP[c][e]:nad[c]P+ oxidoreductase (A-specific (EC 1.3.1.10), no gene assigned.
- 9-methyl-decanoyl-ACP + H+ + Malonyl-[acyl-carrier protein] → 11-methyl-3-oxo-dodecanoyl-ACP + acyl carrier protein + CO2 in the cytosol. 9-methyl-decanoyl-ACPmalonyl-[acyl-carrier-protein] C-acyltransferase (decarboxylating) (EC 2.3.1.41), no gene assigned.
- 11-methyl-3-oxo-dodecanoyl-ACP + H+ + NADPH ⇌ 11-methyl-3-hydroxy-dodecanoyl-ACP + NADP+ in the cytosol. 11-methyl-3-oxo-dodecanoyl-ACPNADP+ oxidoreductase (EC 1.1.1.100), no gene assigned.
- 11-methyl-3-hydroxy-dodecanoyl-ACP → 11-methyl-trans-dodec-2-enoyl-ACP + H2O in the cytosol. 11-methyl-3-hydroxy-dodecanoyl-ACP hydro-lyase (EC 4.2.1.59), no gene assigned.
- 11-methyl-trans-dodec-2-enoyl-ACP + H+ + NADPH → 11-methyl-dodecanoyl-ACP + NADP+ in the cytosol. 11mtddec2eACP[c][e]:nad[c]P+ oxidoreductase (A-specific) (EC 1.3.1.10), no gene assigned.
- 11-methyl-dodecanoyl-ACP + H+ + Malonyl-[acyl-carrier protein] → 13-methyl-3-oxo-tetra-decanoyl-ACP + acyl carrier protein + CO2 in the cytosol. 11-methyl-dodecanoyl-ACPmalonyl-[acyl-carrier-protein] C-acyltransferase (decarboxylating) (EC 2.3.1.41), no gene assigned.
- 13-methyl-3-oxo-tetra-decanoyl-ACP + H+ + NADPH ⇌ 13-methyl-3-hydroxy-tetra-decanoyl-ACP + NADP+ in the cytosol. 13-methyl-3-oxo-tetra-decanoyl-ACPNADP+ oxidoreductase (EC 1.1.1.100), no gene assigned.
- 13-methyl-3-hydroxy-tetra-decanoyl-ACP → 13-methyl-trans-tetra-dec-2-enoyl-ACP + H2O in the cytosol. 13-methyl-3-hydroxy-tetra-decanoyl-ACP hydro-lyase (EC 4.2.1.59), no gene assigned.
- 13-methyl-trans-tetra-dec-2-enoyl-ACP + H+ + NADPH → 13-methyl-tetra-decanoyl-ACP + NADP+ in the cytosol. 13mtmrs2eACP[c][e]:nad[c]P+ oxidoreductase (A-specific) (EC 1.3.1.10), no gene assigned.
- 13-methyl-tetra-decanoyl-ACP + H+ + Malonyl-[acyl-carrier protein] → 15-methyl-3-oxo-hexa-decanoyl-ACP + acyl carrier protein + CO2 in the cytosol. 13-methyl-tetra-decanoyl-ACPmalonyl-[acyl-carrier-protein] C-acyltransferase (decarboxylating) (EC 2.3.1.41), no gene assigned.
- 15-methyl-3-oxo-hexa-decanoyl-ACP + H+ + NADPH ⇌ 15-methyl-3-hydroxy-hexa-decanoyl-ACP + NADP+ in the cytosol. 15-methyl-3-oxo-hexa-decanoyl-ACPNADP+ oxidoreductase (EC 1.1.1.100), no gene assigned.
- 15-methyl-3-hydroxy-hexa-decanoyl-ACP → 15-methyl-trans-hexa-dec-2-enoyl-ACP + H2O in the cytosol. 15-methyl-3-hydroxy-hexa-decanoyl-ACP hydro-lyase (EC 4.2.1.59), no gene assigned.
- 15-methyl-trans-hexa-dec-2-enoyl-ACP + H+ + NADPH → 15-methyl-hexa-decanoyl-ACP + NADP+ in the cytosol. 15mtpalm2eACP[c][e]:nad[c]P+ oxidoreductase (A-specific) (EC 1.3.1.10), no gene assigned.
- 2-methylbutanoyl-ACP,2-methylbutyryl-ACP + H+ + Malonyl-[acyl-carrier protein] → 4-methyl-3-oxo-hexanoyl-ACP + acyl carrier protein + CO2 in the cytosol. 4-methyl-3-oxo-hexanoyl-ACPmalonyl-[acyl-carrier-protein] C-acyltransferase (decarboxylating) (EC 2.3.1.41), no gene assigned.
- 4-methyl-3-oxo-hexanoyl-ACP + H+ + NADPH ⇌ 4-methyl-3-hydroxy-hexanoyl-ACP + NADP+ in the cytosol. 4-methyl-3-oxo-hexanoyl-ACPNADP+ oxidoreductase (EC 1.1.1.100), no gene assigned.
- 4-methyl-3-hydroxy-hexanoyl-ACP → 4-methyl-trans-hex-2-enoyl-ACP + H2O in the cytosol. 4-methyl-3-hydroxy-hexanoyl-ACP hydro-lyase (EC 4.2.1.59), no gene assigned.
- 4-methyl-trans-hex-2-enoyl-ACP + H+ + NADPH → 4-methyl-hexanoyl-ACP + NADP+ in the cytosol. 4mthex2eACP[c][e]:nad[c]P+ oxidoreductase (A-specific) (EC 1.3.1.10), no gene assigned.
- 4-methyl-hexanoyl-ACP + H+ + Malonyl-[acyl-carrier protein] → 6-methyl-3-oxo-octanoyl-ACP + acyl carrier protein + CO2 in the cytosol. 4-methyl-hexanoyl-ACPmalonyl-[acyl-carrier-protein] C-acyltransferase (decarboxylating) (EC 2.3.1.41), no gene assigned.
- 6-methyl-3-oxo-octanoyl-ACP + H+ + NADPH ⇌ 6-methyl-3-hydroxy-octanoyl-ACP + NADP+ in the cytosol. 6-methyl-3-oxo-octanoyl-ACPNADP+ oxidoreductase (EC 1.1.1.100), no gene assigned.
- 6-methyl-3-hydroxy-octanoyl-ACP → 6-methyl-trans-oct-2-enoyl-ACP + H2O in the cytosol. 6-methyl-3-hydroxy-octanoyl-ACP hydro-lyase (EC 4.2.1.59), no gene assigned.
- 6-methyl-trans-oct-2-enoyl-ACP + H+ + NADPH → 6-methyl-octanoyl-ACP + NADP+ in the cytosol. 6mtoct2eACP[c][e]:nad[c]P+ oxidoreductase (A-specific) (EC 1.3.1.10), no gene assigned.
- 6-methyl-octanoyl-ACP + H+ + Malonyl-[acyl-carrier protein] → 8-methyl-3-oxo-decanoyl-ACP + acyl carrier protein + CO2 in the cytosol. 6-methyl-octanoyl-ACPmalonyl-[acyl-carrier-protein] C-acyltransferase (decarboxylating) (EC 2.3.1.41), no gene assigned.
- 8-methyl-3-oxo-decanoyl-ACP + H+ + NADPH ⇌ 8-methyl-3-hydroxy-decanoyl-ACP + NADP+ in the cytosol. 8-methyl-3-oxo-decanoyl-ACPNADP+ oxidoreductase (EC 1.1.1.100), no gene assigned.
- 8-methyl-3-hydroxy-decanoyl-ACP → 8-methyl-trans-dec-2-enoyl-ACP + H2O in the cytosol. 8-methyl-3-hydroxy-decanoyl-ACP hydro-lyase (EC 4.2.1.59), no gene assigned.
- 8-methyl-trans-dec-2-enoyl-ACP + H+ + NADPH → 8-methyl-decanoyl-ACP + NADP+ in the cytosol. 8mtdec2eACP[c][e]:nad[c]P+ oxidoreductase (A-specific) (EC 1.3.1.10), no gene assigned.
- 8-methyl-decanoyl-ACP + H+ + Malonyl-[acyl-carrier protein] → 10-methyl-3-oxo-dodecanoyl-ACP + acyl carrier protein + CO2 in the cytosol. 8-methyl-decanoyl-ACPmalonyl-[acyl-carrier-protein] C-acyltransferase (decarboxylating) (EC 2.3.1.41), no gene assigned.
- 10-methyl-3-oxo-dodecanoyl-ACP + H+ + NADPH ⇌ 10-methyl-3-hydroxy-dodecanoyl-ACP + NADP+ in the cytosol. 10-methyl-3-oxo-dodecanoyl-ACPNADP+ oxidoreductase (EC 1.1.1.100), no gene assigned.
- 10-methyl-3-hydroxy-dodecanoyl-ACP → 10-methyl-trans-dodec-2-enoyl-ACP + H2O in the cytosol. 10-methyl-3-hydroxy-dodecanoyl-ACP hydro-lyase (EC 4.2.1.59), no gene assigned.
- 10-methyl-trans-dodec-2-enoyl-ACP + H+ + NADPH → 10-methyl-dodecanoyl-ACP + NADP+ in the cytosol. 10mtddec2eACP[c][e]:nad[c]P+ oxidoreductase (A-specific) (EC 1.3.1.10), no gene assigned.
- 10-methyl-dodecanoyl-ACP + H+ + Malonyl-[acyl-carrier protein] → 12-methyl-3-oxo-tetra-decanoyl-ACP + acyl carrier protein + CO2 in the cytosol. 10-methyl-dodecanoyl-ACPmalonyl-[acyl-carrier-protein] C-acyltransferase (decarboxylating) (EC 2.3.1.41), no gene assigned.
- 12-methyl-3-oxo-tetra-decanoyl-ACP + H+ + NADPH ⇌ 12-methyl-3-hydroxy-tetra-decanoyl-ACP + NADP+ in the cytosol. 12-methyl-3-oxo-tetra-decanoyl-ACPNADP+ oxidoreductase (EC 1.1.1.100), no gene assigned.
- 12-methyl-3-hydroxy-tetra-decanoyl-ACP → 12-methyl-trans-tetra-dec-2-enoyl-ACP + H2O in the cytosol. 12-methyl-3-hydroxy-tetra-decanoyl-ACP hydro-lyase (EC 4.2.1.59), no gene assigned.
- 12-methyl-trans-tetra-dec-2-enoyl-ACP + H+ + NADPH → 12-methyl-tetra-decanoyl-ACP + NADP+ in the cytosol. 12mtmrs2eACP[c][e]:nad[c]P+ oxidoreductase (A-specific) (EC 1.3.1.10), no gene assigned.
- 12-methyl-tetra-decanoyl-ACP + H+ + Malonyl-[acyl-carrier protein] → 14-methyl-3-oxo-hexa-decanoyl-ACP + acyl carrier protein + CO2 in the cytosol. 12-methyl-tetra-decanoyl-ACPmalonyl-[acyl-carrier-protein] C-acyltransferase (decarboxylating) (EC 2.3.1.41), no gene assigned.
- 14-methyl-3-oxo-hexa-decanoyl-ACP + H+ + NADPH ⇌ 14-methyl-3-hydroxy-hexa-decanoyl-ACP + NADP+ in the cytosol. 14-methyl-3-oxo-hexa-decanoyl-ACPNADP+ oxidoreductase (EC 1.1.1.100), no gene assigned.
- 14-methyl-3-hydroxy-hexa-decanoyl-ACP → 14-methyl-trans-hexa-dec-2-enoyl-ACP + H2O in the cytosol. 14-methyl-3-hydroxy-hexa-decanoyl-ACP hydro-lyase (EC 4.2.1.59), no gene assigned.
- 14-methyl-trans-hexa-dec-2-enoyl-ACP + H+ + NADPH → 14-methyl-hexa-decanoyl-ACP + NADP+ in the cytosol. 14mtpalm2eACP[c][e]:nad[c]P+ oxidoreductase (A-specific) (EC 1.3.1.10), no gene assigned.
- 2-Methylprop-2-enoyl-CoA + H2O → (S)-3-Hydroxyisobutyryl-CoA in the cytosol. 3-hydroxyacyl-CoA dehydratase (3-hydroxyisobutyryl-CoA) (EC 4.2.1.17), encoded by WP_004834065.1 or WP_004834492.1.
- (R)-3-hydroxybutanoyl-CoA(4-) ⇌ crotonoyl-CoA(4-) + H2O in the cytosol. 3-hydroxyacyl-CoA ((R)-3-hydroxybutanoyl-CoA) (EC 4.2.1.55), encoded by HMPREF9290_RS01115.
- (S)-3-hydroxybutanoyl-CoA(4-) ⇌ crotonoyl-CoA(4-) + H2O in the cytosol. 3-hydroxyacyl-CoA dehydratase (3-hydroxybutanoyl-CoA) (EC 4.2.1.17), encoded by WP_004834492.1 or WP_004834065.1.
- 2-methylcrotonoyl-CoA(4-) + H2O ⇌ (2S,3S)-3-hydroxy-2-methylbutanoyl-CoA(4-) in the cytosol. 2-Methylprop-2-enoyl-CoA (2-Methylbut-2-enoyl-CoA) (EC 4.2.1.17), encoded by WP_004834492.1 or WP_004834065.1.
- (2S,3S)-3-hydroxy-2-methylbutanoyl-CoA(4-) + NAD+ ⇌ 2-methylacetoacetyl-CoA(4-) + H+ + NADH in the cytosol. 3-hydroxyacyl-CoA dehydrogenase (2-Methylacetoacetyl-CoA) (EC 1.1.1.35), encoded by (unknown gene and HMPREF9290_RS06295) or HMPREF9290_RS06295.
- Acetoacetyl-CoA + H+ + NADH ⇌ (S)-3-hydroxybutanoyl-CoA(4-) + NAD+ in the cytosol. 3-hydroxyacyl-CoA dehydrogenase (acetoacetyl-CoA) (EC 1.1.1.35), encoded by (unknown gene and HMPREF9290_RS06295) or HMPREF9290_RS06295.
- 3-Oxohexanoyl-CoA + H+ + NADH ⇌ (S)-3-Hydroxyhexanoyl-CoA + NAD+ in the cytosol. 3-hydroxyacyl-CoA dehydrogenase (3-oxohexanoyl-CoA) (EC 1.1.1.35), encoded by (unknown gene and HMPREF9290_RS06295) or HMPREF9290_RS06295.
- 3-Oxooctanoyl-CoA + H+ + NADH ⇌ (S)-3-Hydroxyoctanoyl-CoA + NAD+ in the cytosol. 3-hydroxyacyl-CoA dehydrogenase (3-oxooctanoyl-CoA) (EC 1.1.1.35), encoded by (HMPREF9290_RS06295 and unknown gene) or HMPREF9290_RS06295.
- (S)-3-Hydroxyoctanoyl-CoA ⇌ H2O + trans-Oct-2-enoyl-CoA in the cytosol. 3-hydroxyacyl-CoA dehydratase (3-hydroxyoctanoyl-CoA) (EC 4.2.1.17), encoded by WP_004834492.1 or WP_004834065.1.
- 3-Oxodecanoyl-CoA + H+ + NADH ⇌ (S)-3-Hydroxydecanoyl-CoA + NAD+ in the cytosol. 3-hydroxyacyl-CoA dehydrogenase (3-oxodecanoyl-CoA) (EC 1.1.1.35), encoded by (HMPREF9290_RS06295 and unknown gene) or HMPREF9290_RS06295.
- (S)-3-Hydroxydecanoyl-CoA ⇌ trans-Dec-2-enoyl-CoA + H2O in the cytosol. 3-hydroxyacyl-CoA dehydratase (3-hydroxydecanoyl-CoA) (EC 4.2.1.17), encoded by WP_004834065.1 or WP_004834492.1.
- 3-Oxododecanoyl-CoA + H+ + NADH ⇌ (S)-3-Hydroxydodecanoyl-CoA + NAD+ in the cytosol. 3-hydroxyacyl-CoA dehydrogenase (3-oxododecanoyl-CoA) (EC 1.1.1.35), encoded by (unknown gene and HMPREF9290_RS06295) or HMPREF9290_RS06295.
- (S)-3-Hydroxydodecanoyl-CoA ⇌ trans-Dodec-2-enoyl-CoA + H2O in the cytosol. 3-hydroxyacyl-CoA dehydratase (3-hydroxydodecanoyl-CoA) (EC 4.2.1.17), encoded by WP_004834065.1 or WP_004834492.1.
- 3-Oxotetradecanoyl-CoA + H+ + NADH ⇌ (S)-3-Hydroxytetradecanoyl-CoA + NAD+ in the cytosol. 3-hydroxyacyl-CoA dehydrogenase (3-oxotetradecanoyl-CoA) (EC 1.1.1.35), encoded by (unknown gene and HMPREF9290_RS06295) or HMPREF9290_RS06295.
- (S)-3-Hydroxytetradecanoyl-CoA ⇌ H2O + trans-Tetradec-2-enoyl-CoA in the cytosol. 3-hydroxyacyl-CoA dehydratase (3-hydroxytetradecanoyl-CoA) (EC 4.2.1.17), encoded by WP_004834065.1 or WP_004834492.1.
- 3-oxopalmitoyl-CoA(4-) + H+ + NADH ⇌ (S)-3-Hydroxyhexadecanoyl-CoA + NAD+ in the cytosol. 3-hydroxyacyl-CoA dehydrogenase (3-oxohexadecanoyl-CoA) (EC 1.1.1.35), encoded by (HMPREF9290_RS06295 and unknown gene) or HMPREF9290_RS06295.
- (S)-3-Hydroxyhexadecanoyl-CoA ⇌ H2O + trans-Hexadec-2-enoyl-CoA in the cytosol. 3-hydroxyacyl-CoA dehydratase (3-hydroxyhexadecanoyl-CoA) (EC 4.2.1.17), encoded by WP_004834065.1 or WP_004834492.1.
- (3S)-3-Hydroxyadipyl-CoA + NAD+ → H+ + NADH + 3-Oxoadipyl-CoA in the cytosol. 3-hydroxyadipyl-CoA dehydrogenase (NADH) (EC 1.1.1.35), encoded by (unknown gene and HMPREF9290_RS06295) or HMPREF9290_RS06295.

Genes: WP_004834492.1, WP_004834065.1, HMPREF9290_RS01115, HMPREF9290_RS06295